A KEGG organism pathway
Organism: Campylobacter vulpis (Prokaryotes > Bacteria > Campylobacterota > Campylobacter)
Genes are placed on KEGG's reference pathway by orthology. The organism may not use every step.
Only part of this genome's gene assignments is listed here.

[Interactions and regulation (reference wiring, genes placed by orthology)]
Key: -> activation, -| inhibition, => induced expression, =| repressed expression, --- binding, -+- dissociation, ..> indirect effect, -/- lost interaction, ... state change.
cmeA/cmeE --- cmeB/cmeF
the complex of cmeA/cmeE + cmeB/cmeF --- cmeD
lpxA -> KDO2-lipid A

[Genes]
lpxA (CVULP_1463): UDP-N-acetylglucosamine acyltransferase [K00677; EC 2.3.1.129]
amiA (CVULP_0452): N-acetylmuramoyl-L-alanine amidase [K01448; EC 3.5.1.28]
cmeA (CVULP_0970): membrane fusion protein, multidrug efflux system [K03585]
cmeE (CVULP_1065): membrane fusion protein, multidrug efflux system [K03585]
eptC (CVULP_0089): lipid A ethanolaminephosphotransferase [K03760; EC 2.7.8.43]
htrA (CVULP_0899): periplasmic heat shock serine protease HtrA, Do family [K04771; EC 3.4.21.107]
cmeD (CVULP_1064): outer membrane protein [K12340]
cmeB (CVULP_0971): multidrug efflux pump [K18138]
cmeF (CVULP_1066): multidrug efflux pump [K18138]

Name of this pathway: Cationic antimicrobial peptide (CAMP) resistance - Campylobacter vulpis
KEGG pathway cvu01503
Class: Human Diseases > Drug resistance: antimicrobial
